Pathway: Taurine and hypotaurine metabolism - Halomonas huangheensis
KEGG pathway hhu00430
Organism: Halomonas huangheensis (Prokaryotes > Bacteria > other Gammaproteobacteria > Halomonas)
The steps and any description are KEGG's general ones. This genome's genes are matched to them by orthology.
Class: Metabolism > Metabolism of other amino acids

Phosphate acetyltransferase-acetate kinase pathway, acetyl-CoA => acetate (module M00579, complete in this genome)
1) Acetyl-CoA <=> Acetyl phosphate. Acetyl-CoA + Orthophosphate <=> CoA + Acetyl phosphate (R00230, EC 2.3.1.8). Catalysed by phosphate acetyltransferase: AR456_13610; phosphate acetyltransferase: AR456_13490.
2) Acetyl phosphate <=> Acetate. ATP + Acetate <=> ADP + Acetyl phosphate (R00315, EC 2.7.2.1). Catalysed by acetate kinase: AR456_13485.

Further reactions
  Sulfoacetaldehyde => Acetyl phosphate + Sulfite. Sulfoacetaldehyde + Orthophosphate <=> Acetyl phosphate + Sulfite (R05651, EC 2.3.3.15). Catalysed by sulfoacetaldehyde acetyltransferase: AR456_13615.
  L-Glutamate => 2-Oxoglutarate. L-Glutamate + NAD+ + H2O <=> 2-Oxoglutarate + Ammonia + NADH + H+ (R00243, EC 1.4.1.2). Catalysed by glutamate dehydrogenase: AR456_06060.
  Taurine => Sulfoacetaldehyde. Taurine + H2O + 2 Ferricytochrome c <=> Sulfoacetaldehyde + Ammonia + 2 Ferrocytochrome c + 2 H+ (R01685, EC 1.4.2.-). Catalysed by taurine dehydrogenase small subunit: AR456_13590; taurine dehydrogenase large subunit: AR456_13585.
  Taurine => 5-L-Glutamyl-taurine. (5-L-Glutamyl)-peptide + Taurine <=> Peptide + 5-L-Glutamyl-taurine (R01687, EC 2.3.2.2). Catalysed by gamma-glutamyltranspeptidase / glutathione hydrolase: AR456_11060, AR456_06640.
  L-Alanine <=> Pyruvate. L-Alanine + NAD+ + H2O <=> Pyruvate + Ammonia + NADH + H+ (R00396, EC 1.4.1.1). Catalysed by alanine dehydrogenase: AR456_02690.

Modules complete in this genome
  Phosphate acetyltransferase-acetate kinase pathway, acetyl-CoA => acetate (M00579)
